Organism: Ficus carica

Inferred computationally, by protein orthology, from the curated rice pathway; names of forms and residue numbers follow that pathway's proteins.

Steps (the source gives no order; links and order are inferred where one step's product is used by another):

Step 1. Expression of RCN1
Outputs: Homologues of RCN1
Compartment: nucleoplasm
Where:
  Homologues of RCN1 = any of FCD_00022155, FCD_00007543
Next: step 2

Step 2. Translocation of RCN1
Inputs: Homologues of RCN1 [nucleoplasm]
Outputs: Homologues of RCN1 [cytosol]
Next: step 3

Step 3. Formation of RCN:14-3-3 tetramer
Inputs: 2 FCD_00024461 + 2 Homologues of RCN1
Outputs: RCN:14-3-3 tetramer
Compartment: cytosol
Where:
  RCN:14-3-3 tetramer = complex of 2 FCD_00024461, 2 Homologues of RCN1
Next: step 4

Step 4. Translocation of RCN:14-3-3 tetramer
Inputs: RCN:14-3-3 tetramer [cytosol]
Outputs: RCN:14-3-3 tetramer [nucleoplasm]

Step 5. Expression of ABF1
Outputs: Homologues of ABF1
Compartment: nucleoplasm
Where:
  Homologues of ABF1 = any of FCD_00031413, FCD_00024113, FCD_00033713

Genes (6): FCD_00007543, FCD_00022155, FCD_00024113, FCD_00024461, FCD_00031413, FCD_00033713

These steps make up the pathway: Severe drought
Plant Reactome R-FCR-9928831

Part of: Flowering under drought stress